7,8-dihydroneopterin triphosphate biosynthesis in Sulfobacillus thermosulfidooxidans DSM 9293

Class: Cofactor biosynthesis. Proteins placed by automatic annotation (unreviewed entries).

Sub-pathway: 7,8-dihydroneopterin triphosphate from GTP
Step 1 of 1: GTP cyclohydrolase I (EC 3.5.4.16). Genes: folE (SAMN00768000_0604, A0A1W1W872)
  GTP + H2O = 7,8-dihydroneopterin 3'-triphosphate + formate + H(+) [RHEA:17473]
